UMP biosynthesis via salvage pathway in Microbotryum lychnidis-dioicae p1A1 Lamole

Class: Pyrimidine metabolism. Proteins placed by automatic annotation (unreviewed entries).

Other members. Genes: MVLG_03974 (U5H9T6)
